Gut microbiome atlas model msp_0424: Glyoxylate and dicarboxylate metabolism
Organism: unclassified Christensenellaceae-Catabacteriaceae (metagenomic species pangenome msp_0424)
11 reactions.
The model file names no subsystems; reactions are grouped by the subsystem or pathway that their identifiers have in BiGG, VMH, KEGG or MetaCyc, so a group may be only a fragment of its pathway.

- Tartrate -> H2O + Oxaloacetate in the cytosol. (R,R)-Tartrate hydro-lyase (EC 4.2.1.32, 4.2.1.81), no gene assigned.
- 4-Hydroxy-2-oxoglutarate -> Pyruvate + Glyoxalate in the cytosol. 4-Hydroxy-2-oxoglutarate glyoxylate-lyase (EC 4.1.3.16, 4.1.1.3, 4.1.2.14), no gene assigned.
- NADH + Glyoxalate + H+ -> NAD + Glycolate in the cytosol. Glycolate:NAD+ oxidoreductase (EC 1.1.1.26, 1.1.1.29), no gene assigned.
- O2 + Glycolate -> H2O2 + Glyoxalate in the cytosol. (S)-2-Hydroxy-acid:oxygen 2-oxidoreductase (EC 1.1.3.15), no gene assigned.
- NAD + Glycine + Tetrahydrofolate <-> NADH + CO2 + NH3 + 5-10-Methylenetetrahydrofolate in the cytosol. glycine synthase (EC 2.1.2.10), no gene assigned.
- H2O + 2-Phosphoglycolate -> Phosphate + H+ + Glycolate in the cytosol. 2-Phosphoglycolate phosphohydrolase (EC 3.1.3.18), no gene assigned.
- NADH + H+ + Tartronate semialdehyde -> NAD + Glycerate in the cytosol. (R)-Glycerate:NAD+ oxidoreductase (EC 1.1.1.60), no gene assigned.
- NADPH + H+ + Tartronate semialdehyde -> NADP + Glycerate in the cytosol. (R)-Glycerate:NADP+ oxidoreductase (EC 1.1.1.60), no gene assigned.
- NAD + 1,2-Ethanediol <-> NADH + H+ + Glycolaldehyde in the cytosol. Glycol:NAD+ oxidoreductase (EC 1.1.1.77), no gene assigned.
- H2O + NAD + Glycolaldehyde -> NADH + 2 H+ + Glycolate in the cytosol. glycolaldehyde:NAD+ oxidoreductase (EC 1.2.1.21), no gene assigned.
- 2-Oxoglutarate + L-Glutamine + 2 H+ + 2 Reducedferredoxin -> 2 L-Glutamate + 2 Oxidizedferredoxin in the cytosol. L-Glutamate:ferredoxin oxidoreductase (transaminating) (EC 1.4.7.1), no gene assigned.